Folate transport and metabolism - Ylistrum balloti (Ballot's saucer scallop)
KEGG pathway yba04981
Organism: Ylistrum balloti (Ballot's saucer scallop) (Eukaryotes > Animals > other Protostomes > Mollusks)
Projected from a reference pathway through KEGG orthologs, so not all of it need apply to this organism.
Only part of this genome's gene assignments is listed here.
Class: Organismal Systems > Digestive system

Genes:
132554337: dihydrofolate reductase [K00287; EC 1.5.1.3]
132562936: 5-methyltetrahydrofolate--homocysteine methyltransferase [K00548; EC 2.1.1.13]
132558536: folylpolyglutamate synthase [K01930; EC 6.3.2.17]
132548990: 5-formyltetrahydrofolate cyclo-ligase [K01934; EC 6.3.3.2]
132553776: multidrug resistance-associated protein 1-like [K05667]
132560235: ATP-binding cassette sub-family C member 5-like isoform X1 [K05668]
132552769: ATP-binding cassette, subfamily C (CFTR/MRP), member 4 [K05673]
132544339: MFS transporter, OCT family, solute carrier family 22 (organic anion transporter), member 6 [K08203]
132547780: glutamate carboxypeptidase II (folate hydrolase 1) [K14592; EC 3.4.17.21]
132543395: lysosomal proton-coupled steroid conjugate and bile acid symporter SLC46A3-like [K14613]
132555379: proton-coupled folate transporter-like [K14613]
132543017: methylenetetrahydrofolate reductase (NADPH) [K25004; EC 1.5.1.53]
